One subsystem of Path2Models BMID000000142642, a genome-scale metabolic model of Methylocystis sp. (strain SC2): 25 reactions and 22 genes.
The model assigns no subsystems; reactions are grouped by the KEGG pathway of their KEGG reaction, so a group may be only a fragment of its pathway. Arrows are two-way because the pipeline did not curate directions.

- H2O + L-glutamine zwitterion + 5-phosphoribosyl diphosphate ⇌ diphosphate(3-) + 5-phosphonato-D-ribosylaminium(1-) + L-glutamate in the intracellular. 5-phosphoribosylamine:diphosphate phospho-alpha-D-ribosyltransferase (glutamate-amidating) (EC 2.4.2.14), encoded by BN69_3312.
- H2O + 2 ATP + L-glutamine zwitterion + bicarbonate ⇌ 2 H(+) + carbamoyl phosphate(2-) + 2 ADP + L-glutamate + phosphate in the intracellular. hydrogen-carbonate:L-glutamine amido-ligase (ADP-forming, carbamate-phosphorylating) (EC 6.3.5.5), encoded by BN69_0090 or BN69_0510.
- H(+) + N-carbamoyl-L-aspartate(2-) + phosphate ⇌ carbamoyl phosphate(2-) + L-aspartate(1-) in the intracellular. carbamoyl-phosphate:L-aspartate carbamoyltransferase (EC 2.1.3.2), encoded by BN69_0368.
- H(+) + IMP(2-) + L-aspartate(1-) + GTP ⇌ 2 H(+) + GDP(2-) + N(6)-(1,2-dicarboxylatoethyl)-AMP(4-) + phosphate in the intracellular. IMP:L-aspartate ligase (GDP-forming) (EC 6.3.4.4), encoded by BN69_0570.
- AMP + fumarate(2-) ⇌ N(6)-(1,2-dicarboxylatoethyl)-AMP(4-) in the intracellular. N6-(1,2-dicarboxyethyl)AMP AMP-lyase (fumarate-forming) (EC 4.3.2.2), encoded by BN69_0813.
- H2O + ATP + L-glutamine zwitterion + L-aspartate(1-) ⇌ H(+) + diphosphate(3-) + AMP + L-asparagine zwitterion + L-glutamate in the intracellular. L-aspartate:L-glutamine amido-ligase (AMP-forming) (EC 6.3.5.4), encoded by BN69_2387 or BN69_3582 or BN69_3584.
- H(+) + diphosphate(3-) + AMP + L-asparagine zwitterion ⇌ NH4(+) + ATP + L-aspartate(1-) in the intracellular. L-aspartate:ammonia ligase (AMP-forming) (EC 6.3.1.1, 6.3.5.4), encoded by BN69_2387.
- H2O + dioxygen + L-aspartate(1-) ⇌ NH4(+) + hydrogen peroxide + oxaloacetate in the intracellular. L-Aspartic acid:oxygen oxidoreductase (deaminating) (EC 1.4.3.15, 1.4.3.16, 1.4.3.2), encoded by BN69_0371.
- H2O + L-alanine zwitterion + NAD(+) ⇌ H(+) + NADH(2-) + NH4(+) + pyruvate in the intracellular. L-Alanine:NAD+ oxidoreductase (deaminating) (EC 1.4.1.1), encoded by BN69_1674 or BN69_1178.
- H(+) + NADH(2-) + 2-oxoglutarate + L-glutamine zwitterion ⇌ NAD(+) + 2 L-glutamate in the intracellular. L-glutamate:NAD+ oxidoreductase (transaminating) (EC 1.4.1.14), encoded by BN69_3582 or BN69_3584 or BN69_0999 or BN69_2747 or BN69_3541 or BN69_2387.
- oxaloacetate + L-glutamate ⇌ 2-oxoglutarate + L-aspartate(1-) in the intracellular. L-Aspartate:2-oxoglutarate aminotransferase (EC 2.6.1.1), encoded by BN69_3541.
- H(+) + 2-oxoglutarate + L-glutamine zwitterion + NADPH ⇌ NADP(+) + 2 L-glutamate in the intracellular. L-Glutamate:NADP+ oxidoreductase (transaminating) (EC 1.4.1.13), encoded by BN69_3582 or BN69_3584 or BN69_0999 or BN69_2747 or BN69_3541 or BN69_2387.
- H2O + NAD(+) + L-glutamate ⇌ H(+) + NADH(2-) + NH4(+) + 2-oxoglutarate in the intracellular. L-glutamate:NAD+ oxidoreductase (deaminating) (EC 1.4.1.2, 1.4.1.3, 1.4.1.4), encoded by BN69_2747 or BN69_0999 or BN69_3541 or BN69_3582 or BN69_3584.
- H2O + NADP(+) + L-glutamate ⇌ H(+) + NH4(+) + 2-oxoglutarate + NADPH in the intracellular. L-Glutamate:NADP+ oxidoreductase (deaminating) (EC 1.4.1.13, 1.4.1.2, 1.4.1.3, 1.4.1.4), encoded by BN69_0999 or BN69_2747 or BN69_3541 or BN69_3582 or BN69_3584.
- pyruvate + L-glutamate ⇌ 2-oxoglutarate + L-alanine zwitterion in the intracellular. L-Alanine:2-oxoglutarate aminotransferase (EC 2.6.1.2), encoded by BN69_1178 or BN69_1674 or BN69_3541.
- pyruvate + glycine ⇌ L-alanine zwitterion + glyoxylate in the intracellular. L-Alanine:glyoxylate aminotransferase (EC 2.6.1.44), encoded by BN69_1178 or BN69_1674.
- pyruvate + L-aspartate(1-) ⇌ L-alanine zwitterion + oxaloacetate in the intracellular. L-alanine:oxaloacetate aminotransferase (EC 2.6.1.12), encoded by BN69_1178 or BN69_1674.
- H(+) + L-glutamine zwitterion + ADP + phosphate ⇌ NH4(+) + ATP + L-glutamate in the intracellular. L-Glutamate:ammonia ligase (ADP-forming) (EC 6.3.1.2), encoded by BN69_0652.
- 2 H2O + (S)-1-pyrroline-5-carboxylate + NAD(+) ⇌ H(+) + NADH(2-) + L-glutamate in the intracellular. (S)-1-pyrroline-5-carboxylate:NAD+ oxidoreductase (EC 1.5.1.-, 1.5.1.12), encoded by BN69_0581.
- 2 H2O + (S)-1-pyrroline-5-carboxylate + NADP(+) ⇌ H(+) + NADPH + L-glutamate in the intracellular. (S)-1-pyrroline-5-carboxylate:NADP+ oxidoreductase (EC 1.5.1.12), encoded by BN69_0581.
- L-glutamine zwitterion + beta-D-fructofuranose 6-phosphate(2-) ⇌ 2-ammonio-2-deoxy-D-glucopyranose 6-phosphate(1-) + L-glutamate in the intracellular. L-glutamine:D-fructose-6-phosphate isomerase (deaminating) (EC 2.6.1.16), encoded by BN69_0699 or BN69_2546 or BN69_2802.
- H2O + L-glutamine zwitterion ⇌ NH4(+) + L-glutamate in the intracellular. L-Glutamine amidohydrolase (EC 1.4.1.13, 1.4.7.1, 3.5.1.2, 3.5.1.38, 4.3.3.6, 6.3.5.4, 6.3.5.5), encoded by BN69_0652.
- NH4(+) + L-aspartate(1-) ⇌ L-asparagine zwitterion + H2O in the intracellular. L-Asparagine amidohydrolase (EC 3.5.1.1, 3.5.1.38, 3.5.5.4), encoded by BN69_2387.
- H(+) + diphosphate(3-) + AMP + (N(omega)-L-arginino)succinate(1-) ⇌ L-citrulline zwitterion + ATP + L-aspartate(1-) in the intracellular. L-Citrulline:L-aspartate ligase (AMP-forming) (EC 6.3.4.5), encoded by BN69_3385.
- L-argininium(1+) + fumarate(2-) ⇌ (N(omega)-L-arginino)succinate(1-) in the intracellular. 2-(Nomega-L-arginino)succinate arginine-lyase (fumarate-forming) (EC 4.3.2.1), encoded by BN69_2289.

Subsystem: Alanine, aspartate and glutamate metabolism